Organism: Eragrostis tef
Source: PlantRegMap (part 9 of 11)
Method: promoter scan with the factor's binding motif, no further support

Genes with the motif in their promoter, continued:
maker-scaffold653-snap-gene-1.19, maker-scaffold6533-augustus-gene-0.49, maker-scaffold6533-snap-gene-0.52, maker-scaffold6533-snap-gene-0.55, maker-scaffold6538-augustus-gene-0.18, maker-scaffold6542-augustus-gene-0.26, maker-scaffold6542-snap-gene-0.31, maker-scaffold6542-snap-gene-0.32, maker-scaffold6549-augustus-gene-0.33, maker-scaffold6549-snap-gene-0.42, maker-scaffold655-augustus-gene-0.28, maker-scaffold6556-augustus-gene-0.24, maker-scaffold6556-augustus-gene-0.26, maker-scaffold6556-augustus-gene-1.8, maker-scaffold6557-augustus-gene-0.29, maker-scaffold6557-augustus-gene-0.35, maker-scaffold6557-snap-gene-0.38, maker-scaffold6558-snap-gene-0.26, maker-scaffold6561-augustus-gene-0.17, maker-scaffold6564-snap-gene-0.0, maker-scaffold6568-snap-gene-0.22, maker-scaffold6571-augustus-gene-1.20, maker-scaffold6571-snap-gene-1.24, maker-scaffold6587-augustus-gene-0.11, maker-scaffold6599-augustus-gene-0.15,
maker-scaffold661-augustus-gene-0.25, maker-scaffold661-snap-gene-1.52, maker-scaffold661-snap-gene-1.55, maker-scaffold662-snap-gene-0.14, maker-scaffold6628-snap-gene-0.16, maker-scaffold6631-augustus-gene-0.30, maker-scaffold6631-augustus-gene-0.32, maker-scaffold6638-snap-gene-0.34, maker-scaffold664-augustus-gene-1.34, maker-scaffold664-augustus-gene-1.35, maker-scaffold664-augustus-gene-3.34, maker-scaffold664-snap-gene-1.41, maker-scaffold664-snap-gene-2.31, maker-scaffold6641-augustus-gene-0.28, maker-scaffold6642-augustus-gene-0.27, maker-scaffold6642-augustus-gene-0.29, maker-scaffold6642-augustus-gene-0.33, maker-scaffold6644-augustus-gene-0.10, maker-scaffold6645-augustus-gene-0.15, maker-scaffold6646-snap-gene-0.51, maker-scaffold6647-augustus-gene-0.51, maker-scaffold6648-augustus-gene-0.20, maker-scaffold6656-augustus-gene-0.12, maker-scaffold6656-snap-gene-0.15, maker-scaffold6657-snap-gene-0.37,
maker-scaffold6666-augustus-gene-0.9, maker-scaffold6666-snap-gene-0.11, maker-scaffold6666-snap-gene-0.12, maker-scaffold6670-snap-gene-0.41, maker-scaffold6670-snap-gene-0.46, maker-scaffold6671-augustus-gene-0.30, maker-scaffold6671-augustus-gene-1.30, maker-scaffold6671-snap-gene-0.34, maker-scaffold6671-snap-gene-2.31, maker-scaffold6673-augustus-gene-0.23, maker-scaffold6673-augustus-gene-0.26, maker-scaffold6676-snap-gene-0.27, maker-scaffold6683-augustus-gene-0.3, maker-scaffold6686-augustus-gene-0.14, maker-scaffold6688-augustus-gene-0.23, maker-scaffold6690-snap-gene-0.20, maker-scaffold6707-augustus-gene-0.21, maker-scaffold6715-snap-gene-0.15, maker-scaffold6717-augustus-gene-0.8, maker-scaffold6725-augustus-gene-0.12, maker-scaffold6734-snap-gene-0.35, maker-scaffold6736-augustus-gene-1.27, maker-scaffold6739-snap-gene-0.14, maker-scaffold674-snap-gene-0.29, maker-scaffold6741-augustus-gene-0.25,
maker-scaffold6749-snap-gene-0.27, maker-scaffold675-augustus-gene-0.9, maker-scaffold6753-augustus-gene-0.40, maker-scaffold6759-augustus-gene-0.26, maker-scaffold676-augustus-gene-0.42, maker-scaffold676-augustus-gene-0.48, maker-scaffold676-snap-gene-0.52, maker-scaffold6764-augustus-gene-0.10, maker-scaffold6764-augustus-gene-0.13, maker-scaffold6774-augustus-gene-0.30, maker-scaffold6777-snap-gene-0.50, maker-scaffold6791-snap-gene-0.14, maker-scaffold6798-augustus-gene-0.7, maker-scaffold6799-augustus-gene-0.23, maker-scaffold6799-snap-gene-0.33, maker-scaffold68-snap-gene-0.34, maker-scaffold6807-snap-gene-0.6, maker-scaffold6812-snap-gene-1.36, maker-scaffold6813-augustus-gene-0.10, maker-scaffold6815-augustus-gene-0.24, maker-scaffold6816-snap-gene-0.30, maker-scaffold6817-snap-gene-0.20, maker-scaffold682-augustus-gene-0.37, maker-scaffold682-snap-gene-0.55, maker-scaffold6823-augustus-gene-1.26,
maker-scaffold6823-augustus-gene-1.29, maker-scaffold6823-snap-gene-0.40, maker-scaffold6824-augustus-gene-0.30, maker-scaffold6824-snap-gene-0.38, maker-scaffold6829-augustus-gene-0.38, maker-scaffold6829-snap-gene-0.43, maker-scaffold683-augustus-gene-0.46, maker-scaffold683-augustus-gene-0.47, maker-scaffold6836-augustus-gene-0.34, maker-scaffold6836-snap-gene-0.44, maker-scaffold6836-snap-gene-0.45, maker-scaffold6836-snap-gene-0.50, maker-scaffold6837-augustus-gene-0.24, maker-scaffold6837-augustus-gene-0.25, maker-scaffold6847-augustus-gene-0.42, maker-scaffold6847-augustus-gene-0.46, maker-scaffold6852-augustus-gene-0.27, maker-scaffold6852-snap-gene-0.31, maker-scaffold6852-snap-gene-0.32, maker-scaffold6852-snap-gene-0.34, maker-scaffold6855-augustus-gene-0.14, maker-scaffold6857-snap-gene-0.35, maker-scaffold686-augustus-gene-0.46, maker-scaffold686-augustus-gene-0.49, maker-scaffold686-snap-gene-0.52,
maker-scaffold686-snap-gene-0.61, maker-scaffold6860-augustus-gene-0.25, maker-scaffold6860-snap-gene-0.33, maker-scaffold687-augustus-gene-0.9, maker-scaffold6874-augustus-gene-0.14, maker-scaffold6877-augustus-gene-0.12, maker-scaffold6877-snap-gene-0.17, maker-scaffold688-snap-gene-0.30, maker-scaffold6884-augustus-gene-0.39, maker-scaffold6884-snap-gene-0.47, maker-scaffold6887-augustus-gene-0.35, maker-scaffold6890-augustus-gene-0.27, maker-scaffold6897-augustus-gene-0.43, maker-scaffold6897-snap-gene-0.47, maker-scaffold69-augustus-gene-1.20, maker-scaffold6903-augustus-gene-0.9, maker-scaffold6909-snap-gene-0.22, maker-scaffold6909-snap-gene-1.10, maker-scaffold6918-snap-gene-0.29, maker-scaffold692-augustus-gene-0.35, maker-scaffold692-snap-gene-1.22, maker-scaffold6921-snap-gene-0.11, maker-scaffold6922-augustus-gene-0.28, maker-scaffold6935-augustus-gene-0.15, maker-scaffold6943-snap-gene-0.27,
maker-scaffold6947-snap-gene-0.39, maker-scaffold6947-snap-gene-0.49, maker-scaffold6947-snap-gene-1.9, maker-scaffold6949-augustus-gene-0.25, maker-scaffold6950-augustus-gene-0.41, maker-scaffold6950-augustus-gene-1.37, maker-scaffold6950-snap-gene-1.42, maker-scaffold6953-snap-gene-0.41, maker-scaffold6957-snap-gene-0.27, maker-scaffold6957-snap-gene-0.31, maker-scaffold696-augustus-gene-0.34, maker-scaffold6968-augustus-gene-0.23, maker-scaffold6968-augustus-gene-0.26, maker-scaffold6969-augustus-gene-0.35, maker-scaffold6969-augustus-gene-0.36, maker-scaffold6974-augustus-gene-0.15, maker-scaffold6976-augustus-gene-0.11, maker-scaffold6977-snap-gene-0.18, maker-scaffold698-augustus-gene-0.44, maker-scaffold698-augustus-gene-0.45, maker-scaffold698-snap-gene-0.55, maker-scaffold698-snap-gene-0.61, maker-scaffold698-snap-gene-1.17, maker-scaffold6981-snap-gene-0.22, maker-scaffold6986-augustus-gene-0.36,
maker-scaffold6986-augustus-gene-0.43, maker-scaffold6986-snap-gene-0.54, maker-scaffold6986-snap-gene-0.58, maker-scaffold6988-snap-gene-0.43, maker-scaffold6989-augustus-gene-0.26, maker-scaffold699-augustus-gene-0.20, maker-scaffold699-augustus-gene-1.35, maker-scaffold699-augustus-gene-1.36, maker-scaffold6992-snap-gene-0.11, maker-scaffold6992-snap-gene-0.12, maker-scaffold700-snap-gene-0.36, maker-scaffold700-snap-gene-0.39, maker-scaffold700-snap-gene-1.17, maker-scaffold7001-augustus-gene-0.23, maker-scaffold7001-snap-gene-0.26, maker-scaffold7004-augustus-gene-0.5, maker-scaffold7005-augustus-gene-0.28, maker-scaffold7005-augustus-gene-0.32, maker-scaffold7005-augustus-gene-0.35, maker-scaffold7005-snap-gene-1.15, maker-scaffold7007-snap-gene-0.16, maker-scaffold7007-snap-gene-0.17, maker-scaffold7008-augustus-gene-0.6, maker-scaffold7009-augustus-gene-0.36, maker-scaffold7009-augustus-gene-2.27,
maker-scaffold7009-snap-gene-1.42, maker-scaffold7009-snap-gene-1.45, maker-scaffold7012-augustus-gene-0.22, maker-scaffold7012-augustus-gene-0.23, maker-scaffold7013-augustus-gene-0.31, maker-scaffold7018-snap-gene-0.51, maker-scaffold7018-snap-gene-0.53, maker-scaffold7019-augustus-gene-0.20, maker-scaffold7021-augustus-gene-0.4, maker-scaffold7021-snap-gene-0.7, maker-scaffold7028-augustus-gene-0.39, maker-scaffold7028-snap-gene-0.41, maker-scaffold7028-snap-gene-0.42, maker-scaffold7034-augustus-gene-1.36, maker-scaffold7034-snap-gene-2.14, maker-scaffold7035-augustus-gene-0.9, maker-scaffold7039-snap-gene-0.34, maker-scaffold7039-snap-gene-0.36, maker-scaffold7042-snap-gene-0.24, maker-scaffold7043-augustus-gene-0.11, maker-scaffold7048-snap-gene-0.37, maker-scaffold7055-augustus-gene-0.15, maker-scaffold7057-snap-gene-0.40, maker-scaffold7058-augustus-gene-0.24, maker-scaffold7065-snap-gene-0.15,
maker-scaffold7069-augustus-gene-1.40, maker-scaffold7069-snap-gene-0.31, maker-scaffold7073-augustus-gene-0.31, maker-scaffold7075-augustus-gene-0.21, maker-scaffold708-augustus-gene-0.31, maker-scaffold708-augustus-gene-0.32, maker-scaffold708-snap-gene-0.35, maker-scaffold708-snap-gene-0.38, maker-scaffold7082-augustus-gene-0.16, maker-scaffold7082-snap-gene-0.21, maker-scaffold7085-augustus-gene-0.43, maker-scaffold7085-augustus-gene-1.17, maker-scaffold7085-snap-gene-0.55, maker-scaffold7085-snap-gene-1.23, maker-scaffold709-augustus-gene-0.29, maker-scaffold709-snap-gene-0.37, maker-scaffold7091-augustus-gene-0.34, maker-scaffold7091-augustus-gene-0.35, maker-scaffold7094-snap-gene-0.11, maker-scaffold710-snap-gene-0.32, maker-scaffold710-snap-gene-0.36, maker-scaffold7102-snap-gene-0.12, maker-scaffold7109-snap-gene-0.33, maker-scaffold7109-snap-gene-0.34, maker-scaffold7109-snap-gene-0.35,
maker-scaffold7112-augustus-gene-0.27, maker-scaffold712-augustus-gene-0.14, maker-scaffold7126-snap-gene-0.46, maker-scaffold713-augustus-gene-0.33, maker-scaffold713-snap-gene-0.39, maker-scaffold713-snap-gene-1.15, maker-scaffold7136-augustus-gene-0.8, maker-scaffold7136-snap-gene-0.10, maker-scaffold714-snap-gene-1.59, maker-scaffold7148-augustus-gene-0.26, maker-scaffold7152-augustus-gene-0.13, maker-scaffold7156-augustus-gene-0.43, maker-scaffold7158-snap-gene-0.50, maker-scaffold7161-snap-gene-0.29, maker-scaffold7162-snap-gene-0.24, maker-scaffold7168-snap-gene-0.34, maker-scaffold7170-augustus-gene-0.28, maker-scaffold7174-augustus-gene-0.33, maker-scaffold7174-snap-gene-0.40, maker-scaffold718-augustus-gene-0.42, maker-scaffold718-augustus-gene-0.43, maker-scaffold718-snap-gene-0.58, maker-scaffold718-snap-gene-1.23, maker-scaffold7180-snap-gene-0.20, maker-scaffold7181-augustus-gene-0.22,
maker-scaffold7182-augustus-gene-0.10, maker-scaffold7182-snap-gene-0.16, maker-scaffold719-augustus-gene-0.30, maker-scaffold7192-augustus-gene-0.36, maker-scaffold7198-snap-gene-0.11, maker-scaffold72-augustus-gene-0.22, maker-scaffold72-augustus-gene-1.26, maker-scaffold72-snap-gene-1.30, maker-scaffold72-snap-gene-1.31, maker-scaffold7202-augustus-gene-0.29, maker-scaffold7202-augustus-gene-0.33, maker-scaffold7202-snap-gene-0.37, maker-scaffold7202-snap-gene-0.40, maker-scaffold7202-snap-gene-0.42, maker-scaffold7208-snap-gene-0.34, maker-scaffold721-snap-gene-0.32, maker-scaffold7212-snap-gene-0.3, maker-scaffold7214-augustus-gene-0.19, maker-scaffold7214-snap-gene-0.23, maker-scaffold7216-snap-gene-0.37, maker-scaffold722-augustus-gene-1.28, maker-scaffold722-augustus-gene-1.33, maker-scaffold722-augustus-gene-3.23, maker-scaffold722-augustus-gene-3.25, maker-scaffold722-snap-gene-3.35,
maker-scaffold722-snap-gene-4.46, maker-scaffold722-snap-gene-4.50, maker-scaffold7225-snap-gene-0.11, maker-scaffold7242-snap-gene-0.23, maker-scaffold7242-snap-gene-0.29, maker-scaffold7243-augustus-gene-0.16, maker-scaffold7243-augustus-gene-1.28, maker-scaffold7243-snap-gene-0.19, maker-scaffold7249-snap-gene-0.30, maker-scaffold725-snap-gene-1.32, maker-scaffold7250-snap-gene-0.24, maker-scaffold7251-snap-gene-0.14, maker-scaffold7252-snap-gene-0.34, maker-scaffold7252-snap-gene-0.38, maker-scaffold7252-snap-gene-0.40, maker-scaffold726-snap-gene-0.37, maker-scaffold7260-augustus-gene-0.19, maker-scaffold7260-snap-gene-0.21, maker-scaffold7261-augustus-gene-0.17, maker-scaffold7268-augustus-gene-0.41, maker-scaffold7268-snap-gene-0.51, maker-scaffold7269-augustus-gene-0.12, maker-scaffold727-snap-gene-0.34, maker-scaffold7272-augustus-gene-0.13, maker-scaffold7282-augustus-gene-0.51,
maker-scaffold7284-augustus-gene-0.28, maker-scaffold7284-augustus-gene-1.20, maker-scaffold7292-augustus-gene-0.27, maker-scaffold7292-augustus-gene-0.30, maker-scaffold7292-snap-gene-0.34, maker-scaffold7292-snap-gene-0.35, maker-scaffold7292-snap-gene-0.38, maker-scaffold7293-augustus-gene-0.21, maker-scaffold7297-snap-gene-0.10, maker-scaffold7299-snap-gene-0.33, maker-scaffold7299-snap-gene-0.35, maker-scaffold73-snap-gene-0.43, maker-scaffold73-snap-gene-0.45, maker-scaffold7302-snap-gene-0.23, maker-scaffold731-augustus-gene-0.23, maker-scaffold731-snap-gene-0.25, maker-scaffold7313-augustus-gene-0.26, maker-scaffold7314-snap-gene-0.27, maker-scaffold732-snap-gene-0.26, maker-scaffold7328-snap-gene-0.22, maker-scaffold733-augustus-gene-0.36, maker-scaffold7335-augustus-gene-0.18, maker-scaffold7338-augustus-gene-0.28, maker-scaffold7338-augustus-gene-0.31, maker-scaffold7338-augustus-gene-0.33,
maker-scaffold7338-snap-gene-0.37, maker-scaffold7338-snap-gene-0.39, maker-scaffold7338-snap-gene-0.40, maker-scaffold7342-augustus-gene-0.2, maker-scaffold7345-snap-gene-0.34, maker-scaffold7346-augustus-gene-0.19, maker-scaffold7347-augustus-gene-2.17, maker-scaffold7347-snap-gene-1.40, maker-scaffold7349-augustus-gene-0.32, maker-scaffold7349-augustus-gene-1.31, maker-scaffold7349-augustus-gene-1.40, maker-scaffold735-augustus-gene-0.42, maker-scaffold7351-augustus-gene-0.13, maker-scaffold7352-augustus-gene-1.27, maker-scaffold7356-snap-gene-0.45, maker-scaffold7357-augustus-gene-0.21, maker-scaffold7357-snap-gene-0.23, maker-scaffold7359-snap-gene-0.9, maker-scaffold736-snap-gene-0.16, maker-scaffold7362-snap-gene-0.21, maker-scaffold7363-snap-gene-0.38, maker-scaffold7367-augustus-gene-0.7, maker-scaffold7369-augustus-gene-0.32, maker-scaffold7369-augustus-gene-0.33, maker-scaffold7369-snap-gene-0.37,
maker-scaffold7371-augustus-gene-0.6, maker-scaffold7373-augustus-gene-0.20, maker-scaffold7373-snap-gene-0.25, maker-scaffold7375-snap-gene-0.14, maker-scaffold7379-augustus-gene-1.38, maker-scaffold7379-snap-gene-1.42, maker-scaffold738-augustus-gene-0.32, maker-scaffold738-augustus-gene-1.33, maker-scaffold738-augustus-gene-1.35, maker-scaffold738-augustus-gene-2.39, maker-scaffold738-augustus-gene-2.43, maker-scaffold738-augustus-gene-3.40, maker-scaffold738-snap-gene-0.36, maker-scaffold738-snap-gene-1.49, maker-scaffold738-snap-gene-1.50, maker-scaffold738-snap-gene-2.58, maker-scaffold738-snap-gene-3.53, maker-scaffold7388-augustus-gene-1.33, maker-scaffold7388-snap-gene-1.47, maker-scaffold7388-snap-gene-2.22, maker-scaffold739-snap-gene-0.29, maker-scaffold7398-augustus-gene-0.31, maker-scaffold740-augustus-gene-0.40, maker-scaffold740-augustus-gene-2.13, maker-scaffold7401-augustus-gene-0.36,
maker-scaffold7401-augustus-gene-1.27, maker-scaffold7402-augustus-gene-0.25, maker-scaffold7402-augustus-gene-0.28, maker-scaffold7405-augustus-gene-0.10, maker-scaffold7407-augustus-gene-0.12, maker-scaffold7407-snap-gene-0.14, maker-scaffold7411-augustus-gene-0.22, maker-scaffold7411-augustus-gene-0.23, maker-scaffold7412-augustus-gene-0.25, maker-scaffold7413-augustus-gene-0.30, maker-scaffold7419-augustus-gene-0.22, maker-scaffold7419-augustus-gene-1.10, maker-scaffold7419-snap-gene-0.28, maker-scaffold7419-snap-gene-0.29, maker-scaffold7419-snap-gene-1.18, maker-scaffold7426-augustus-gene-0.11, maker-scaffold7427-snap-gene-0.51, maker-scaffold743-augustus-gene-1.36, maker-scaffold743-snap-gene-1.39, maker-scaffold7430-snap-gene-0.6, maker-scaffold7431-augustus-gene-0.32, maker-scaffold7433-augustus-gene-0.33, maker-scaffold7433-augustus-gene-0.36, maker-scaffold7433-snap-gene-0.46, maker-scaffold7437-augustus-gene-0.31,
maker-scaffold7437-snap-gene-0.42, maker-scaffold7437-snap-gene-0.45, maker-scaffold7456-snap-gene-0.19, maker-scaffold7456-snap-gene-0.22, maker-scaffold7459-snap-gene-0.3, maker-scaffold746-augustus-gene-0.41, maker-scaffold746-augustus-gene-0.44, maker-scaffold746-snap-gene-0.55, maker-scaffold7461-snap-gene-0.21, maker-scaffold747-augustus-gene-0.31, maker-scaffold747-augustus-gene-0.34, maker-scaffold747-augustus-gene-1.34, maker-scaffold747-augustus-gene-1.35, maker-scaffold747-snap-gene-1.44, maker-scaffold7471-augustus-gene-0.16, maker-scaffold7471-snap-gene-0.18, maker-scaffold7484-augustus-gene-0.2, maker-scaffold7488-augustus-gene-0.23, maker-scaffold7491-augustus-gene-0.12, maker-scaffold7491-snap-gene-0.13, maker-scaffold7492-augustus-gene-0.34, maker-scaffold7492-snap-gene-0.46, maker-scaffold7496-augustus-gene-0.11, maker-scaffold7496-snap-gene-0.14, maker-scaffold7499-augustus-gene-0.33,
maker-scaffold75-augustus-gene-1.32, maker-scaffold75-augustus-gene-1.35, maker-scaffold75-snap-gene-0.29, maker-scaffold75-snap-gene-1.41, maker-scaffold75-snap-gene-2.18, maker-scaffold750-augustus-gene-0.29, maker-scaffold750-augustus-gene-0.31, maker-scaffold750-snap-gene-1.50, maker-scaffold750-snap-gene-1.51, maker-scaffold750-snap-gene-1.52, maker-scaffold7500-augustus-gene-0.43, maker-scaffold7500-augustus-gene-0.46, maker-scaffold7500-snap-gene-0.51, maker-scaffold7500-snap-gene-0.55, maker-scaffold7505-augustus-gene-0.31, maker-scaffold7505-augustus-gene-0.32, maker-scaffold7505-augustus-gene-0.33, maker-scaffold7505-augustus-gene-0.34, maker-scaffold7505-augustus-gene-0.36, maker-scaffold7527-augustus-gene-0.26, maker-scaffold7536-snap-gene-0.7, maker-scaffold754-snap-gene-0.31, maker-scaffold754-snap-gene-0.32, maker-scaffold7541-augustus-gene-0.13, maker-scaffold7541-snap-gene-0.19,
maker-scaffold7545-augustus-gene-0.40, maker-scaffold7545-snap-gene-0.44, maker-scaffold7545-snap-gene-1.9, maker-scaffold7549-snap-gene-0.26, maker-scaffold7551-augustus-gene-0.24, maker-scaffold7551-augustus-gene-0.25, maker-scaffold756-augustus-gene-0.35, maker-scaffold756-augustus-gene-1.47, maker-scaffold756-augustus-gene-1.48, maker-scaffold756-snap-gene-0.46, maker-scaffold756-snap-gene-0.49, maker-scaffold756-snap-gene-3.44, maker-scaffold756-snap-gene-3.45, maker-scaffold756-snap-gene-3.49, maker-scaffold7562-augustus-gene-1.19, maker-scaffold7567-snap-gene-0.11, maker-scaffold7571-snap-gene-0.7, maker-scaffold7573-augustus-gene-0.7, maker-scaffold7573-augustus-gene-0.8, maker-scaffold7587-augustus-gene-1.22, maker-scaffold7587-snap-gene-0.33, maker-scaffold7587-snap-gene-1.33, maker-scaffold759-augustus-gene-1.34, maker-scaffold759-snap-gene-1.37, maker-scaffold7591-augustus-gene-0.37,
maker-scaffold7591-snap-gene-0.40, maker-scaffold7595-snap-gene-0.26, maker-scaffold7598-augustus-gene-0.28, maker-scaffold7598-augustus-gene-1.15, maker-scaffold7598-snap-gene-0.38, maker-scaffold7598-snap-gene-1.17, maker-scaffold7605-snap-gene-0.17, maker-scaffold7608-snap-gene-0.36, maker-scaffold7613-augustus-gene-0.34, maker-scaffold7613-augustus-gene-0.37, maker-scaffold7613-snap-gene-0.49, maker-scaffold7619-augustus-gene-1.10, maker-scaffold7619-augustus-gene-1.11, maker-scaffold7619-snap-gene-0.48, maker-scaffold762-augustus-gene-0.25, maker-scaffold762-augustus-gene-2.40, maker-scaffold762-augustus-gene-3.20, maker-scaffold762-snap-gene-1.37, maker-scaffold762-snap-gene-1.38, maker-scaffold7626-augustus-gene-0.22, maker-scaffold7626-snap-gene-1.25, maker-scaffold7626-snap-gene-1.26, maker-scaffold763-augustus-gene-0.23, maker-scaffold763-augustus-gene-0.25, maker-scaffold763-augustus-gene-1.24,
maker-scaffold763-snap-gene-0.31, maker-scaffold7631-snap-gene-0.35, maker-scaffold7636-snap-gene-0.26, maker-scaffold764-snap-gene-0.8, maker-scaffold7646-augustus-gene-0.20, maker-scaffold7653-snap-gene-0.4, maker-scaffold7657-augustus-gene-0.18, maker-scaffold7657-augustus-gene-0.19, maker-scaffold7657-augustus-gene-0.21, maker-scaffold7658-augustus-gene-0.24, maker-scaffold7658-snap-gene-0.27, maker-scaffold766-snap-gene-0.50, maker-scaffold766-snap-gene-0.55, maker-scaffold7662-augustus-gene-0.32, maker-scaffold7662-augustus-gene-0.37, maker-scaffold7662-snap-gene-1.21, maker-scaffold7667-snap-gene-0.13, maker-scaffold7669-augustus-gene-0.17, maker-scaffold767-augustus-gene-0.25, maker-scaffold767-augustus-gene-0.30, maker-scaffold7671-augustus-gene-0.3, maker-scaffold7673-snap-gene-0.16, maker-scaffold768-snap-gene-1.27, maker-scaffold7685-augustus-gene-0.14, maker-scaffold7686-snap-gene-1.56,
maker-scaffold7687-snap-gene-0.10, maker-scaffold7689-snap-gene-0.59, maker-scaffold7695-snap-gene-0.23, maker-scaffold77-augustus-gene-1.30, maker-scaffold770-snap-gene-0.50, maker-scaffold7700-augustus-gene-0.25, maker-scaffold7701-snap-gene-0.12, maker-scaffold7705-augustus-gene-1.41, maker-scaffold7705-snap-gene-1.47, maker-scaffold7708-augustus-gene-0.15, maker-scaffold7710-snap-gene-0.19, maker-scaffold7713-augustus-gene-0.19, maker-scaffold7713-augustus-gene-0.22, maker-scaffold773-augustus-gene-0.25, maker-scaffold7734-snap-gene-0.15, maker-scaffold7734-snap-gene-0.16, maker-scaffold775-snap-gene-0.20, maker-scaffold775-snap-gene-0.22, maker-scaffold7756-augustus-gene-0.21, maker-scaffold7760-snap-gene-0.9, maker-scaffold7772-snap-gene-0.0, maker-scaffold7773-augustus-gene-0.30, maker-scaffold7775-augustus-gene-0.18, maker-scaffold7786-augustus-gene-1.20, maker-scaffold779-snap-gene-0.33,
maker-scaffold7796-augustus-gene-0.9, maker-scaffold780-augustus-gene-0.30, maker-scaffold780-augustus-gene-0.31, maker-scaffold7809-augustus-gene-0.23, maker-scaffold781-augustus-gene-1.36, maker-scaffold781-augustus-gene-2.30, maker-scaffold781-snap-gene-3.43, maker-scaffold782-augustus-gene-1.31, maker-scaffold782-snap-gene-1.34, maker-scaffold7822-augustus-gene-1.13, maker-scaffold7822-snap-gene-1.15, maker-scaffold7823-snap-gene-0.40, maker-scaffold7823-snap-gene-0.41, maker-scaffold7823-snap-gene-0.42, maker-scaffold7823-snap-gene-0.43, maker-scaffold783-augustus-gene-1.43, maker-scaffold783-augustus-gene-1.46, maker-scaffold783-snap-gene-1.61, maker-scaffold7833-snap-gene-0.29, maker-scaffold7836-augustus-gene-0.14, maker-scaffold7838-augustus-gene-1.18, maker-scaffold7838-snap-gene-0.39, maker-scaffold7839-augustus-gene-0.8, maker-scaffold7841-augustus-gene-0.12, maker-scaffold7842-augustus-gene-0.21,
maker-scaffold7842-augustus-gene-1.28, maker-scaffold7842-augustus-gene-1.29, maker-scaffold7842-augustus-gene-1.31, maker-scaffold7842-augustus-gene-1.35, maker-scaffold7842-augustus-gene-2.39, maker-scaffold7842-snap-gene-0.29, maker-scaffold7842-snap-gene-1.37, maker-scaffold7842-snap-gene-1.47, maker-scaffold7842-snap-gene-2.45, maker-scaffold7842-snap-gene-2.46, maker-scaffold7847-augustus-gene-0.24, maker-scaffold7852-augustus-gene-0.20, maker-scaffold7855-augustus-gene-0.10, maker-scaffold7856-augustus-gene-1.31, maker-scaffold7856-augustus-gene-1.32, maker-scaffold7856-snap-gene-1.38, maker-scaffold786-augustus-gene-2.18, maker-scaffold786-augustus-gene-2.19, maker-scaffold786-snap-gene-1.35, maker-scaffold786-snap-gene-1.37, maker-scaffold786-snap-gene-2.28, maker-scaffold7863-augustus-gene-0.18, maker-scaffold7863-snap-gene-0.20, maker-scaffold7871-augustus-gene-0.20, maker-scaffold7871-augustus-gene-0.21,
maker-scaffold7871-snap-gene-0.29, maker-scaffold7875-augustus-gene-0.24, maker-scaffold7875-augustus-gene-0.25, maker-scaffold7878-augustus-gene-0.43, maker-scaffold7878-snap-gene-0.49, maker-scaffold788-augustus-gene-1.34, maker-scaffold788-augustus-gene-2.13, maker-scaffold7883-augustus-gene-0.17, maker-scaffold7883-snap-gene-0.22, maker-scaffold7884-augustus-gene-0.32, maker-scaffold7888-snap-gene-0.14, maker-scaffold7888-snap-gene-0.15, maker-scaffold789-snap-gene-1.28, maker-scaffold7892-snap-gene-0.46, maker-scaffold7906-augustus-gene-0.17, maker-scaffold7906-snap-gene-0.22, maker-scaffold7909-augustus-gene-0.26, maker-scaffold7909-snap-gene-0.34, maker-scaffold792-snap-gene-0.20, maker-scaffold7922-augustus-gene-0.32, maker-scaffold7922-augustus-gene-0.40, maker-scaffold7922-snap-gene-0.45, maker-scaffold7922-snap-gene-0.48, maker-scaffold7923-snap-gene-0.19, maker-scaffold7926-snap-gene-0.19,
maker-scaffold793-snap-gene-0.27, maker-scaffold7930-snap-gene-0.14, maker-scaffold7930-snap-gene-0.15, maker-scaffold7931-augustus-gene-1.33, maker-scaffold7931-augustus-gene-1.38, maker-scaffold7931-snap-gene-1.47, maker-scaffold7931-snap-gene-1.52, maker-scaffold7931-snap-gene-2.21, maker-scaffold7932-augustus-gene-1.14, maker-scaffold7933-augustus-gene-0.36, maker-scaffold7933-augustus-gene-0.42, maker-scaffold7938-snap-gene-0.33, maker-scaffold7939-augustus-gene-0.24, maker-scaffold7947-snap-gene-0.5, maker-scaffold7949-snap-gene-0.37, maker-scaffold7957-augustus-gene-0.29, maker-scaffold7957-snap-gene-0.30, maker-scaffold7963-snap-gene-0.37, maker-scaffold7963-snap-gene-0.43, maker-scaffold7977-snap-gene-0.12, maker-scaffold7979-augustus-gene-0.29, maker-scaffold798-augustus-gene-0.29, maker-scaffold798-snap-gene-1.13, maker-scaffold7989-augustus-gene-1.30, maker-scaffold7989-augustus-gene-1.31,
maker-scaffold7989-snap-gene-0.45, maker-scaffold7989-snap-gene-0.49, maker-scaffold7994-augustus-gene-0.23, maker-scaffold7999-snap-gene-0.28, maker-scaffold8-augustus-gene-0.52, maker-scaffold80-snap-gene-0.32, maker-scaffold800-snap-gene-0.36, maker-scaffold8012-augustus-gene-1.38, maker-scaffold8012-snap-gene-0.32, maker-scaffold8012-snap-gene-0.33, maker-scaffold8012-snap-gene-1.44, maker-scaffold8012-snap-gene-1.48, maker-scaffold8012-snap-gene-1.54, maker-scaffold8018-augustus-gene-0.28, maker-scaffold8018-augustus-gene-0.34, maker-scaffold802-augustus-gene-0.23, maker-scaffold802-snap-gene-0.29, maker-scaffold8020-augustus-gene-0.20, maker-scaffold8020-snap-gene-0.30, maker-scaffold803-augustus-gene-0.31, maker-scaffold803-augustus-gene-0.32, maker-scaffold803-augustus-gene-1.50, maker-scaffold803-augustus-gene-1.60, maker-scaffold8031-augustus-gene-0.16, maker-scaffold8031-augustus-gene-0.17,
maker-scaffold8031-snap-gene-0.22, maker-scaffold8032-snap-gene-1.34, maker-scaffold805-augustus-gene-0.47, maker-scaffold806-augustus-gene-1.39, maker-scaffold806-snap-gene-1.46, maker-scaffold806-snap-gene-2.35, maker-scaffold8062-snap-gene-0.49, maker-scaffold8066-augustus-gene-0.34, maker-scaffold8066-augustus-gene-0.38, maker-scaffold8066-snap-gene-0.40, maker-scaffold8069-snap-gene-0.14, maker-scaffold8073-augustus-gene-1.18, maker-scaffold8075-snap-gene-0.17, maker-scaffold8075-snap-gene-0.19, maker-scaffold8077-augustus-gene-0.32, maker-scaffold8077-augustus-gene-1.42, maker-scaffold8077-snap-gene-1.54, maker-scaffold8086-augustus-gene-0.22, maker-scaffold8087-snap-gene-0.28, maker-scaffold8087-snap-gene-0.29, maker-scaffold8087-snap-gene-1.25, maker-scaffold8089-snap-gene-0.51, maker-scaffold809-augustus-gene-0.34, maker-scaffold809-snap-gene-0.36, maker-scaffold809-snap-gene-0.38,
maker-scaffold8093-augustus-gene-0.2, maker-scaffold8095-snap-gene-0.43, maker-scaffold8095-snap-gene-0.45, maker-scaffold8095-snap-gene-0.48, maker-scaffold8096-augustus-gene-0.38, maker-scaffold8096-augustus-gene-0.41, maker-scaffold8098-augustus-gene-0.27, maker-scaffold8103-augustus-gene-0.9, maker-scaffold8108-snap-gene-0.10, maker-scaffold8112-augustus-gene-0.23, maker-scaffold8112-augustus-gene-0.26, maker-scaffold812-snap-gene-2.34, maker-scaffold812-snap-gene-2.38, maker-scaffold812-snap-gene-2.39, maker-scaffold8123-augustus-gene-0.36, maker-scaffold8123-augustus-gene-0.39, maker-scaffold8125-augustus-gene-0.13, maker-scaffold8125-snap-gene-0.18, maker-scaffold8126-snap-gene-0.22, maker-scaffold8129-augustus-gene-0.15, maker-scaffold813-augustus-gene-2.13, maker-scaffold8130-augustus-gene-0.9, maker-scaffold8131-augustus-gene-0.7, maker-scaffold8131-augustus-gene-0.8, maker-scaffold8136-snap-gene-0.18,
maker-scaffold8136-snap-gene-0.19, maker-scaffold814-snap-gene-1.22, maker-scaffold814-snap-gene-1.23, maker-scaffold8141-augustus-gene-0.9, maker-scaffold815-augustus-gene-1.36, maker-scaffold815-augustus-gene-1.38, maker-scaffold815-snap-gene-1.50, maker-scaffold815-snap-gene-2.30, maker-scaffold8150-augustus-gene-0.15, maker-scaffold8150-augustus-gene-0.16, maker-scaffold8150-snap-gene-0.19, maker-scaffold8154-augustus-gene-0.19, maker-scaffold8154-snap-gene-0.28, maker-scaffold8157-augustus-gene-0.17, maker-scaffold8157-augustus-gene-0.19, maker-scaffold816-augustus-gene-0.32, maker-scaffold816-augustus-gene-0.33, maker-scaffold816-augustus-gene-0.37, maker-scaffold816-augustus-gene-2.14, maker-scaffold816-snap-gene-0.38, maker-scaffold816-snap-gene-0.42, maker-scaffold816-snap-gene-1.55, maker-scaffold818-snap-gene-0.34, maker-scaffold818-snap-gene-1.15, maker-scaffold8181-augustus-gene-0.25

Regulon: augustus_masked-scaffold1017-abinit-gene-1.0 targets
